D-tagatose 6-phosphate degradation in Anoxybacillus suryakundensis

Class: Carbohydrate metabolism. Proteins placed by automatic annotation (unreviewed entries).

Sub-pathway: D-glyceraldehyde 3-phosphate and glycerone phosphate from D-tagatose 6-phosphate
Step 1 of 2: tagatose-6-phosphate kinase (EC 2.7.1.144). Genes: Ga0061060_13215 (A0A0K6GRH4)
  D-tagatofuranose 6-phosphate + ATP = D-tagatofuranose 1,6-bisphosphate + ADP + H(+) [RHEA:12420]
